# gene16528-v1.0-hybrid targets

Organism: Fragaria vesca
Source: PlantRegMap
Method: promoter scan with the factor's binding motif, no further support

Genes with the motif in their promoter (177):
gene00184-v1.0-hybrid, gene00526-v1.0-hybrid, gene00560-v1.0-hybrid, gene00561-v1.0-hybrid, gene01007-v1.0-hybrid, gene01034-v1.0-hybrid, gene01251-v1.0-hybrid, gene01307-v1.0-hybrid, gene01707-v1.0-hybrid, gene01729-v1.0-hybrid, gene01768-v1.0-hybrid, gene01879-v1.0-hybrid, gene02109-v1.0-hybrid, gene02421-v1.0-hybrid, gene02428-v1.0-hybrid, gene02490-v1.0-hybrid, gene02528-v1.0-hybrid, gene03302-v1.0-hybrid, gene03303-v1.0-hybrid, gene03576-v1.0-hybrid, gene03810-v1.0-hybrid, gene03875-v1.0-hybrid, gene04245-v1.0-hybrid, gene05332-v1.0-hybrid, gene05471-v1.0-hybrid,
gene06421-v1.0-hybrid, gene06457-v1.0-hybrid, gene06638-v1.0-hybrid, gene06794-v1.0-hybrid, gene07326-v1.0-hybrid, gene07489-v1.0-hybrid, gene07628-v1.0-hybrid, gene07806-v1.0-hybrid, gene07821-v1.0-hybrid, gene07830-v1.0-hybrid, gene07869-v1.0-hybrid, gene08040-v1.0-hybrid, gene08255-v1.0-hybrid, gene08401-v1.0-hybrid, gene08448-v1.0-hybrid, gene08751-v1.0-hybrid, gene09189-v1.0-hybrid, gene09230-v1.0-hybrid, gene09330-v1.0-hybrid, gene09820-v1.0-hybrid, gene10227-v1.0-hybrid, gene10228-v1.0-hybrid, gene10235-v1.0-hybrid, gene10521-v1.0-hybrid, gene10553-v1.0-hybrid,
gene10711-v1.0-hybrid, gene10893-v1.0-hybrid, gene11008-v1.0-hybrid, gene11025-v1.0-hybrid, gene11190-v1.0-hybrid, gene11446-v1.0-hybrid, gene11495-v1.0-hybrid, gene11916-v1.0-hybrid, gene12744-v1.0-hybrid, gene12975-v1.0-hybrid, gene13245-v1.0-hybrid, gene13292-v1.0-hybrid, gene13308-v1.0-hybrid, gene13351-v1.0-hybrid, gene13745-v1.0-hybrid, gene13754-v1.0-hybrid, gene14089-v1.0-hybrid, gene14176-v1.0-hybrid, gene14255-v1.0-hybrid, gene14312-v1.0-hybrid, gene14403-v1.0-hybrid, gene14470-v1.0-hybrid, gene14489-v1.0-hybrid, gene15228-v1.0-hybrid, gene15320-v1.0-hybrid,
gene15625-v1.0-hybrid, gene16727-v1.0-hybrid, gene16932-v1.0-hybrid, gene16974-v1.0-hybrid, gene17041-v1.0-hybrid, gene17044-v1.0-hybrid, gene17065-v1.0-hybrid, gene17139-v1.0-hybrid, gene17286-v1.0-hybrid, gene17318-v1.0-hybrid, gene17399-v1.0-hybrid, gene17697-v1.0-hybrid, gene17843-v1.0-hybrid, gene17886-v1.0-hybrid, gene17887-v1.0-hybrid, gene17890-v1.0-hybrid, gene18003-v1.0-hybrid, gene18095-v1.0-hybrid, gene18110-v1.0-hybrid, gene18111-v1.0-hybrid, gene18382-v1.0-hybrid, gene18635-v1.0-hybrid, gene18701-v1.0-hybrid, gene18898-v1.0-hybrid, gene19052-v1.0-hybrid,
gene19062-v1.0-hybrid, gene19114-v1.0-hybrid, gene19290-v1.0-hybrid, gene19452-v1.0-hybrid, gene19508-v1.0-hybrid, gene20010-v1.0-hybrid, gene20254-v1.0-hybrid, gene20481-v1.0-hybrid, gene20584-v1.0-hybrid, gene20680-v1.0-hybrid, gene20734-v1.0-hybrid, gene20761-v1.0-hybrid, gene21049-v1.0-hybrid, gene21097-v1.0-hybrid, gene21447-v1.0-hybrid, gene21522-v1.0-hybrid, gene21523-v1.0-hybrid, gene21793-v1.0-hybrid, gene22139-v1.0-hybrid, gene22540-v1.0-hybrid, gene22677-v1.0-hybrid, gene22678-v1.0-hybrid, gene22753-v1.0-hybrid, gene22754-v1.0-hybrid, gene23051-v1.0-hybrid,
gene23245-v1.0-hybrid, gene23515-v1.0-hybrid, gene23516-v1.0-hybrid, gene23802-v1.0-hybrid, gene23863-v1.0-hybrid, gene24577-v1.0-hybrid, gene25283-v1.0-hybrid, gene25342-v1.0-hybrid, gene25820-v1.0-hybrid, gene25823-v1.0-hybrid, gene26120-v1.0-hybrid, gene26305-v1.0-hybrid, gene26306-v1.0-hybrid, gene26357-v1.0-hybrid, gene26833-v1.0-hybrid, gene26859-v1.0-hybrid, gene27316-v1.0-hybrid, gene28025-v1.0-hybrid, gene28717-v1.0-hybrid, gene28845-v1.0-hybrid, gene28914-v1.0-hybrid, gene29308-v1.0-hybrid, gene29321-v1.0-hybrid, gene29660-v1.0-hybrid, gene29729-v1.0-hybrid,
gene29945-v1.0-hybrid, gene29946-v1.0-hybrid, gene30312-v1.0-hybrid, gene30329-v1.0-hybrid, gene30820-v1.0-hybrid, gene30944-v1.0-hybrid, gene31110-v1.0-hybrid, gene31149-v1.0-hybrid, gene31191-v1.0-hybrid, gene31342-v1.0-hybrid, gene31361-v1.0-hybrid, gene31422-v1.0-hybrid, gene31526-v1.0-hybrid, gene31656-v1.0-hybrid, gene31883-v1.0-hybrid, gene31936-v1.0-hybrid, gene32097-v1.0-hybrid, gene32384-v1.0-hybrid, gene33836-v1.0-hybrid, gene33839-v1.0-hybrid, gene33891-v1.0-hybrid, gene34172-v1.0-hybrid, gene34264-v1.0-hybrid, gene34320-v1.0-hybrid, gene34479-v1.0-hybrid,
gene34494-v1.0-hybrid, gene34576-v1.0-hybrid
